# Sphingolipid metabolism - Mixta gaviniae
KEGG pathway pgz00600
Organism: Mixta gaviniae (Prokaryotes > Bacteria > Enterobacteria > Mixta)
Projected from a reference pathway through KEGG orthologs, so not all of it need apply to this organism.
Class: Metabolism > Lipid metabolism

## Reactions
  Digalactosylceramide => Galactosylceramide. Digalactosylceramide + H2O <=> Galactosylceramide + D-Galactose (R04019, EC 3.2.1.22). Catalysed by alpha-galactosidase: C2E15_19570.
  Sulfatide => Galactosylceramide. Sulfatide + H2O <=> Galactosylceramide + Sulfate (R04856, EC 3.1.6.8). Catalysed by arylsulfatase A: C2E15_13145.
  Lactosylceramide => Glucosylceramide. Lactosylceramide + H2O <=> Glucosylceramide + D-Galactose (R03355, EC 3.2.1.23). Catalysed by beta-galactosidase: lacZ (C2E15_00615).
  Lactosylceramide sulfate => Lactosylceramide. Lactosylceramide sulfate + H2O <=> Lactosylceramide + Sulfate (R12961, EC 3.1.6.8). Catalysed by arylsulfatase A: C2E15_13145.
  Gangliotriaosylceramide-II3 sulfate => Lactosylceramide sulfate. Gangliotriaosylceramide-II3 sulfate + H2O <=> Lactosylceramide sulfate + N-Acetyl-D-galactosamine (R12963, EC 3.2.1.52). Catalysed by hexosaminidase: C2E15_02860.
  Globoside => alpha-D-Galactosyl-(1->4)-beta-D-galactosyl-(1->4)-beta-D-glucosyl-(1<->1)-ceramide. alpha-D-Galactosyl-(1->4)-beta-D-galactosyl-(1->4)-beta-D-glucosyl-(1<->1)-ceramide + N-Acetyl-D-galactosamine <=> Globoside + H2O (R04184, EC 3.2.1.52). Catalysed by hexosaminidase: C2E15_02860.
  alpha-D-Galactosyl-(1->4)-beta-D-galactosyl-(1->4)-beta-D-glucosyl-(1<->1)-ceramide => Lactosylceramide. alpha-D-Galactosyl-(1->4)-beta-D-galactosyl-(1->4)-beta-D-glucosyl-(1<->1)-ceramide + H2O <=> D-Galactose + Lactosylceramide (R03618, EC 3.2.1.22). Catalysed by alpha-galactosidase: C2E15_19570.
  N-Acetyl-D-galactosaminyl-(N-acetylneuraminyl)-D-galactosyl-D-glucosylceramide => GM3. N-Acetyl-D-galactosaminyl-(N-acetylneuraminyl)-D-galactosyl-D-glucosylceramide + H2O <=> GM3 + N-Acetyl-D-galactosamine (R04586, EC 3.2.1.52). Catalysed by hexosaminidase: C2E15_02860.
  GA2 => Lactosylceramide. GA2 + H2O <=> Lactosylceramide + N-Acetyl-D-galactosamine (R03492, EC 3.2.1.52). Catalysed by hexosaminidase: C2E15_02860.
